D-ribose degradation in Celeribacter neptunius

Class: Carbohydrate metabolism. Proteins placed by automatic annotation (unreviewed entries).

Sub-pathway: D-ribose 5-phosphate from beta-D-ribopyranose
Step 2 of 2: ribokinase (EC 2.7.1.15). Genes: rbsK (SAMN04487991_2496, A0A1I3SMQ0)
  D-ribose + ATP = D-ribose 5-phosphate + ADP + H(+) [RHEA:13697]
